Carbohydrate metabolism > starch metabolism > biosynthesis > starch branching enzyme
Dioscorea dumetorum, MapMan bin assignment (PLAZA 5.0)

Identifier: 3.2.2.5
Parent bin: Carbohydrate metabolism > starch metabolism > biosynthesis

Genes assigned to this bin (5):
DDU556G0601, DDU689G0288, DDU790G0005, DDU556G0655, DDU496G0011
